A KEGG organism pathway
Organism: Gracilibacillus salitolerans (Prokaryotes > Bacteria > Bacilli > Gracilibacillus)
Projected from a reference pathway through KEGG orthologs, so not all of it need apply to this organism.

Reaction sequence 1:
1. L-Glutamyl-tRNA(Glu) => (S)-4-Amino-5-oxopentanoate. L-Glutamyl-tRNA(Glu) + NADPH + H+ <=> (S)-4-Amino-5-oxopentanoate + tRNA(Glu) + NADP+ (R04109, EC 1.2.1.70). Catalysed by glutamyl-tRNA reductase: GI584_14590.
2. (S)-4-Amino-5-oxopentanoate => 5-Aminolevulinate. 5-Aminolevulinate <=> (S)-4-Amino-5-oxopentanoate (R02272, EC 5.4.3.8). Catalysed by glutamate-1-semialdehyde 2,1-aminomutase: hemL (GI584_14565), GI584_05010.
3. 5-Aminolevulinate => Porphobilinogen. 2 5-Aminolevulinate <=> Porphobilinogen + 2 H2O (R00036, EC 4.2.1.24). Catalysed by porphobilinogen synthase: hemB (GI584_14570).
4. Porphobilinogen => Hydroxymethylbilane. 4 Porphobilinogen + H2O <=> Hydroxymethylbilane + 4 Ammonia (R00084, EC 2.5.1.61). Catalysed by hydroxymethylbilane synthase: hemC (GI584_14580).
5. Hydroxymethylbilane => Uroporphyrinogen III. Hydroxymethylbilane <=> Uroporphyrinogen III + H2O (R03165, EC 4.2.1.75). Catalysed by uroporphyrinogen-III synthase: GI584_14575.
6. Uroporphyrinogen III => Coproporphyrinogen III. Uroporphyrinogen III <=> Coproporphyrinogen III + 4 CO2 (R03197, EC 4.1.1.37). Catalysed by uroporphyrinogen decarboxylase: hemE (GI584_17320).
7. Coproporphyrinogen III => Coproporphyrin III. Coproporphyrinogen III + 3 Oxygen <=> Coproporphyrin III + 3 Hydrogen peroxide (R04178, EC 1.3.3.15). Catalysed by protoporphyrinogen/coproporphyrinogen III oxidase: hemY (GI584_17310).
8. Coproporphyrin III => Fe-coproporphyrin III. Fe-coproporphyrin III + 2 H+ <=> Coproporphyrin III + Fe2+ (R11329, EC 4.99.1.9). Catalysed by protoporphyrin/coproporphyrin ferrochelatase: hemH (GI584_17315).
9. Fe-coproporphyrin III => Heme. Fe-coproporphyrin III + 2 Hydrogen peroxide <=> Heme + 2 CO2 + 4 H2O (R11522, EC 1.3.98.5). Catalysed by hydrogen peroxide-dependent heme synthase: GI584_21150.

Reaction sequence 2:
1. L-Glutamyl-tRNA(Glu) => (S)-4-Amino-5-oxopentanoate. Reaction R04109 (GI584_14590), as in step 1 of reaction sequence 1.
2. (S)-4-Amino-5-oxopentanoate => 5-Aminolevulinate. Reaction R02272 (hemL, GI584_05010), as in step 2 of reaction sequence 1.
3. 5-Aminolevulinate => Porphobilinogen. Reaction R00036 (hemB), as in step 3 of reaction sequence 1.
4. Porphobilinogen => Hydroxymethylbilane. Reaction R00084 (hemC), as in step 4 of reaction sequence 1.
5. Hydroxymethylbilane => Uroporphyrinogen III. Reaction R03165 (GI584_14575), as in step 5 of reaction sequence 1.
6. Uroporphyrinogen III => Precorrin 2. 2 S-Adenosyl-L-methionine + Uroporphyrinogen III <=> 2 S-Adenosyl-L-homocysteine + Precorrin 2 (R03194, EC 2.1.1.107). Catalysed by uroporphyrin-III C-methyltransferase: cobA (GI584_15605), cobA (GI584_09905).
7. Precorrin 2 => Sirohydrochlorin. Precorrin 2 + NAD+ <=> Sirohydrochlorin + NADH + H+ (R03947, EC 1.3.1.76). Catalysed by precorrin-2 dehydrogenase: GI584_09920.
8. Sirohydrochlorin => Siroheme. Siroheme + 2 H+ <=> Fe2+ + Sirohydrochlorin (R02864, EC 4.99.1.4). Catalysed by sirohydrochlorin ferrochelatase: GI584_09910.

Reaction sequence 3 (genes listed for only part of it):
1. L-Glutamate => L-Glutamyl-tRNA(Glu). Reaction R05578. No gene is listed for this step.
2. L-Glutamyl-tRNA(Glu) => (S)-4-Amino-5-oxopentanoate. Reaction R04109 (GI584_14590), as in step 1 of reaction sequence 1.
3. (S)-4-Amino-5-oxopentanoate => 5-Aminolevulinate. Reaction R02272 (hemL, GI584_05010), as in step 2 of reaction sequence 1.
4. 5-Aminolevulinate => Porphobilinogen. Reaction R00036 (hemB), as in step 3 of reaction sequence 1.
5. Porphobilinogen => Hydroxymethylbilane. Reaction R00084 (hemC), as in step 4 of reaction sequence 1.
6. Hydroxymethylbilane => Uroporphyrinogen III. Reaction R03165 (GI584_14575), as in step 5 of reaction sequence 1.
7. Uroporphyrinogen III => Coproporphyrinogen III. Reaction R03197 (hemE), as in step 6 of reaction sequence 1.
8. Coproporphyrinogen III => Protoporphyrinogen IX. Reaction R03220 or R06895. No gene is listed for this step.
9. Protoporphyrinogen IX => Protoporphyrin. Protoporphyrinogen IX + 3 Oxygen <=> Protoporphyrin + 3 Hydrogen peroxide (R03222, EC 1.3.3.4). Catalysed by protoporphyrinogen/coproporphyrinogen III oxidase: hemY.
10. Protoporphyrin => Heme. Protoporphyrin + Fe2+ <=> Heme + 2 H+ (R00310, EC 4.98.1.1). Catalysed by protoporphyrin/coproporphyrin ferrochelatase: hemH.

Further reactions:
- Cob(II)yrinate a,c diamide => Adenosyl cobyrinate a,c diamide. 2 ATP + 2 Cob(II)yrinate a,c diamide + [Reduced NADPH---hemoprotein reductase] <=> 2 Triphosphate + 2 Adenosyl cobyrinate a,c diamide + [Oxidized NADPH---hemoprotein reductase] (R12184, EC 2.5.1.17). Catalysed by cob(I)alamin adenosyltransferase: GI584_05045.
- Fe-coproporphyrin III => Heme. Fe-coproporphyrin III + 2 S-Adenosyl-L-methionine <=> Heme + 2 CO2 + 2 5'-Deoxyadenosine + 2 L-Methionine (R12002, EC 1.3.98.6). Catalysed by AdoMet-dependent heme synthase: GI584_18105.
- Cob(I)yrinate a,c diamide => Adenosyl cobyrinate a,c diamide. Cob(I)yrinate a,c diamide + ATP <=> Adenosyl cobyrinate a,c diamide + Triphosphate (R05220, EC 2.5.1.17). Catalysed by cob(I)alamin adenosyltransferase: GI584_05045.
- Uroporphyrinogen I => Coproporphyrinogen I. Uroporphyrinogen I <=> Coproporphyrinogen I + 4 CO2 (R04972, EC 4.1.1.37). Catalysed by uroporphyrinogen decarboxylase: hemE.
- Fe2+ => Fe3+. Oxygen + 4 Fe2+ + 4 H+ <=> 4 Fe3+ + 2 H2O (R00078, EC 1.16.3.1). Catalysed by bacterioferritin: GI584_17370.
- Bilirubin beta-diglucuronide => D-Urobilinogen. Bilirubin beta-diglucuronide + 2 H2O + 3 Reduced acceptor <=> D-Urobilinogen + 2 D-Glucuronate + 3 Acceptor (R04979, EC 3.2.1.31). Catalysed by beta-glucuronidase: GI584_18240.
- Heme => Heme O. Heme + H2O + trans,trans-Farnesyl diphosphate <=> Heme O + Diphosphate (R07411, EC 2.5.1.141). Catalysed by heme o synthase: cyoE (GI584_18020), GI584_10315.
- Heme O => Heme A. Heme O + H2O + 2 Acceptor <=> Heme A + 2 Reduced acceptor (R07412, EC 1.17.99.9). Catalysed by heme a synthase: GI584_16050, GI584_10310.
- Cob(I)alamin => Cobamide coenzyme. ATP + Cob(I)alamin <=> Triphosphate + Cobamide coenzyme (R01492, EC 2.5.1.17). Catalysed by cob(I)alamin adenosyltransferase: GI584_05045.
- Cobinamide => Adenosyl cobinamide. ATP + Cobinamide <=> Triphosphate + Adenosyl cobinamide (R07268, EC 2.5.1.17). Catalysed by cob(I)alamin adenosyltransferase: GI584_05045.

The pathway described above: Porphyrin metabolism - Gracilibacillus salitolerans
KEGG pathway grc00860
Class: Metabolism > Metabolism of cofactors and vitamins

Porphyrins are a group of chemical compounds with the backbone ring structure consisting of four linked pyrrole units. Metal complexes of porphyrins, as well as those of corrinoids with the one-carbon shorter ring structure, play important biological roles. They include iron-containing heme, magnesium-containing chlorophyll, nickel-containing coenzyme F430 and cobalt-containing cobamide (such as vitamin B12 coenzyme) as shown in this map.

Modules complete in this genome:
- Siroheme biosynthesis, glutamyl-tRNA => siroheme (M00846)
- Heme biosynthesis, bacteria, glutamyl-tRNA => coproporphyrin III => heme (M00926)
